Glycosylphosphatidylinositol-anchor biosynthesis in Micromonospora parathelypteridis

Class: Glycolipid biosynthesis. Proteins placed by automatic annotation (unreviewed entries).

Other members. Genes: HNR20_000102 (A0A840VFQ1)
